RNA processing > organelle machinery > RNA modification > A-to-I RNA editing
Helianthus annuus, MapMan bin assignment (PLAZA 5.0)

Identifier: 16.11.3.4
Parent bin: RNA processing > organelle machinery > RNA modification
Child terms with annotated genes: RNA processing > organelle machinery > RNA modification > A-to-I RNA editing > chloroplast-tRNA adenosine deaminase (3)

RNA processing > organelle machinery > RNA modification > A-to-I RNA editing > chloroplast-tRNA adenosine deaminase (3):
HanXRQChr08g0214571 HanXRQChr08g0214581 HanXRQChr16g0527001
